# Cell cycle organisation > cytokinesis > cell-plate formation > protein kinase (alpha-AURORA/AUR)

Organism: Davidia involucrata
Source: MapMan bin assignment (PLAZA 5.0)

Genes assigned to this bin (2):
- Dinv23400
- Dinv27943

Identifier: 13.4.2.1
Parent bin: Cell cycle organisation > cytokinesis > cell-plate formation
